Pathway: Pinene, camphor and geraniol degradation - Virgibacillus salidurans
KEGG pathway vik00907
Organism: Virgibacillus salidurans (Prokaryotes > Bacteria > Bacilli > Virgibacillus)
Derived from the reference map by orthology, which does not show that the pathway is active here.
Class: Metabolism > Metabolism of terpenoids and polyketides

Reactions:
* 3-Hydroxy-3-(4-methylpent-3-en-1-yl)glutaryl-CoA => 7-Methyl-3-oxo-6-octenoyl-CoA. 3-Hydroxy-3-(4-methylpent-3-en-1-yl)glutaryl-CoA <=> 7-Methyl-3-oxo-6-octenoyl-CoA + Acetate (R08090, EC 4.1.3.4). Catalysed by hydroxymethylglutaryl-CoA lyase: KFZ58_07460, KFZ58_15130.
* 7-Methyl-3-oxo-6-octenoyl-CoA => 5-Methylhex-4-enoyl-CoA. 7-Methyl-3-oxo-6-octenoyl-CoA + CoA <=> 5-Methylhex-4-enoyl-CoA + Acetyl-CoA (R08091, EC 2.3.1.16). Catalysed by acetyl-CoA acyltransferase: KFZ58_12435, KFZ58_13990.
* 5-Methyl-3-oxo-4-hexenoyl-CoA => 3-Methylcrotonyl-CoA. 5-Methyl-3-oxo-4-hexenoyl-CoA + CoA <=> 3-Methylcrotonyl-CoA + Acetyl-CoA (R08095, EC 2.3.1.16). Catalysed by acetyl-CoA acyltransferase: KFZ58_12435, KFZ58_13990.
